# One carbon pool by folate - Capnocytophaga gingivalis
KEGG pathway cgh00670
Organism: Capnocytophaga gingivalis (Prokaryotes > Bacteria > Bacteroidota > Capnocytophaga)
The steps and any description are KEGG's general ones. This genome's genes are matched to them by orthology.
Class: Metabolism > Metabolism of cofactors and vitamins

## C1-unit interconversion, prokaryotes (module M00140, complete in this genome)
(1) Tetrahydrofolate <=> 5,10-Methylenetetrahydrofolate. 5,10-Methylenetetrahydrofolate + Glycine + H2O <=> Tetrahydrofolate + L-Serine (R00945, EC 2.1.2.1). Catalysed by glycine hydroxymethyltransferase: glyA (CGC50_13425).
(2) 5,10-Methylenetetrahydrofolate <=> 5,10-Methenyltetrahydrofolate. 5,10-Methylenetetrahydrofolate + NADP+ <=> 5,10-Methenyltetrahydrofolate + NADPH (R01220, EC 1.5.1.5). Catalysed by methylenetetrahydrofolate dehydrogenase (NADP+) / methenyltetrahydrofolate cyclohydrolase: CGC50_01405.
(3) 5,10-Methenyltetrahydrofolate <=> 10-Formyltetrahydrofolate. 5,10-Methenyltetrahydrofolate + H2O <=> 10-Formyltetrahydrofolate + H+ (R01655, EC 3.5.4.9). Catalysed by methylenetetrahydrofolate dehydrogenase (NADP+) / methenyltetrahydrofolate cyclohydrolase: CGC50_01405.
(4) 10-Formyltetrahydrofolate <=> Tetrahydrofolate. Tetrahydrofolate + Formate + ATP <=> ADP + Orthophosphate + 10-Formyltetrahydrofolate (R00943, EC 6.3.4.3). Catalysed by formate--tetrahydrofolate ligase: CGC50_06335.

## Methionine degradation (module M00035, partly present)
(1) L-Methionine => S-Adenosyl-L-methionine. Orthophosphate + Diphosphate + S-Adenosyl-L-methionine <=> ATP + L-Methionine + H2O (R00177, EC 2.5.1.6). Catalysed by S-adenosylmethionine synthetase: CGC50_02545.
(2) S-Adenosyl-L-methionine => S-Adenosyl-L-homocysteine. S-Adenosyl-L-methionine + DNA cytosine <=> S-Adenosyl-L-homocysteine + 5-Methylcytosine in DNA (R04858, EC 2.1.1.37). Catalysed by DNA (cytosine-5)-methyltransferase 1: CGC50_00155, CGC50_09070, CGC50_12450.
(3) S-Adenosyl-L-homocysteine => L-Homocysteine. Reaction R00192. No gene is listed for this step.
(4) L-Serine + L-Homocysteine => L-Cystathionine. L-Serine + L-Homocysteine <=> L-Cystathionine + H2O (R01290, EC 4.2.1.22). Catalysed by cystathionine beta-synthase: CGC50_11120.

## Further reactions
  5,10-Methylenetetrahydrofolate <=> Dihydrofolate. dUMP + 5,10-Methylenetetrahydrofolate <=> Dihydrofolate + dTMP (R02101, EC 2.1.1.45). Catalysed by thymidylate synthase: CGC50_07895.
  Dihydrofolate <=> Tetrahydrofolate. Tetrahydrofolate + NAD+ <=> Dihydrofolate + NADH + H+ (R00936, EC 1.5.1.3). Catalysed by dihydrofolate reductase: CGC50_03515.
  Dihydrofolate <=> Tetrahydrofolate. Tetrahydrofolate + NADP+ <=> Dihydrofolate + NADPH + H+ (R00939, EC 1.5.1.3). Catalysed by dihydrofolate reductase: CGC50_03515.
  5,10-Methylenetetrahydrofolate => 5-Methyltetrahydrofolate. 5-Methyltetrahydrofolate + NAD+ <=> 5,10-Methylenetetrahydrofolate + NADH + H+ (R07168, EC 1.5.1.54). Catalysed by methylenetetrahydrofolate reductase (NADH): metF (CGC50_00045).
  Folinic acid => 5,10-Methenyltetrahydrofolate. ATP + Folinic acid + H+ <=> ADP + Orthophosphate + 5,10-Methenyltetrahydrofolate (R02301, EC 6.3.3.2). Catalysed by 5-formyltetrahydrofolate cyclo-ligase: CGC50_03290.
  5,10-Methenyltetrahydrofolate => Tetrahydrofolate. 5'-Phosphoribosylglycinamide + 5,10-Methenyltetrahydrofolate + H2O <=> 5'-Phosphoribosyl-N-formylglycinamide + Tetrahydrofolate (R04326, EC 2.1.2.2). Catalysed by phosphoribosylglycinamide formyltransferase 1: purN (CGC50_10000).
  10-Formyltetrahydrofolate <=> Tetrahydrofolate. 10-Formyltetrahydrofolate + 5'-Phosphoribosylglycinamide <=> Tetrahydrofolate + 5'-Phosphoribosyl-N-formylglycinamide (R04325, EC 2.1.2.2). Catalysed by phosphoribosylglycinamide formyltransferase 1: purN.
  10-Formyltetrahydrofolate <=> Tetrahydrofolate. 10-Formyltetrahydrofolate + 1-(5'-Phosphoribosyl)-5-amino-4-imidazolecarboxamide <=> Tetrahydrofolate + 1-(5'-Phosphoribosyl)-5-formamido-4-imidazolecarboxamide (R04560, EC 2.1.2.3). Catalysed by phosphoribosylaminoimidazolecarboxamide formyltransferase / IMP cyclohydrolase: CGC50_13400.
  Folate => Tetrahydrofolate. Tetrahydrofolate + 2 NAD+ <=> Folate + 2 NADH + 2 H+ (R00937, EC 1.5.1.3). Catalysed by dihydrofolate reductase: CGC50_03515.
  Folate => Tetrahydrofolate. Tetrahydrofolate + 2 NADP+ <=> Folate + 2 NADPH + 2 H+ (R00940, EC 1.5.1.3). Catalysed by dihydrofolate reductase: CGC50_03515.
  Folate <=> Dihydrofolate. Dihydrofolate + NAD+ <=> Folate + NADH + H+ (R02235, EC 1.5.1.3). Catalysed by dihydrofolate reductase: CGC50_03515.
  Folate <=> Dihydrofolate. Dihydrofolate + NADP+ <=> Folate + NADPH + H+ (R02236, EC 1.5.1.3). Catalysed by dihydrofolate reductase: CGC50_03515.

## Other genes on the map
  lpdA (CGC50_01400): dihydrolipoyl dehydrogenase [K00382; EC 1.8.1.4]
  gcvH (CGC50_04535): glycine cleavage system protein H [K02437]
  lpdA (CGC50_04720): dihydrolipoyl dehydrogenase [K00382; EC 1.8.1.4]

## Compounds on the reference map, across all species
ATP; S-Adenosyl-L-methionine; S-Adenosyl-L-homocysteine; Glycine; L-Serine; L-Methionine; L-Cysteine; Tetrahydrofolate; Choline; 5,10-Methylenetetrahydrofolate; L-Homocysteine; Adenosine; Sarcosine; 10-Formyltetrahydrofolate; dTMP; dUMP; Dihydrofolate; 5-Methyltetrahydrofolate; 5,10-Methenyltetrahydrofolate; Folate; Betaine aldehyde; 5-Formiminotetrahydrofolate; Betaine; N,N-Dimethylglycine; L-Cystathionine; Folinic acid

## Modules complete in this genome
  C1-unit interconversion, prokaryotes (M00140)

## Related pathways
  Glycine, serine and threonine metabolism; Cysteine and methionine metabolism; Folate biosynthesis
